Citrate cycle (TCA cycle) in unclassified Bilophila (metagenomic species pangenome msp_0253)
Subsystem of Gut microbiome atlas model msp_0253, a genome-scale metabolic model of unclassified Bilophila (metagenomic species pangenome msp_0253). It holds 9 reactions.
The model file names no subsystems; reactions are grouped by the subsystem or pathway that their identifiers have in BiGG, VMH, KEGG or MetaCyc, so a group may be only a fragment of its pathway.

- H+ + Oxalosuccinate => CO2 + 2-Oxoglutarate in the cytosol. Oxalosuccinate:NADP+ oxidoreductase (decarboxylating) (EC 1.1.1.42), no gene assigned.
- CoA + 2-Oxoglutarate + 2 Oxidizedferredoxin => CO2 + 2 H+ + Succinyl-CoA + 2 Reducedferredoxin in the cytosol. 2-oxoglutarate:ferredoxin oxidoreductase (decarboxylating) (EC 1.2.7.3), no gene assigned.
- ATP + CoA + Succinate <=> ADP + Phosphate + Succinyl-CoA in the cytosol. Succinate:CoA ligase (ADP-forming) (EC 6.2.1.4, 6.2.1.5), no gene assigned.
- ATP + Pyruvate + H2CO3 <=> ADP + Phosphate + Oxaloacetate + H+ in the cytosol. Pyruvate:carbon-dioxide ligase (ADP-forming) (EC 6.4.1.1), no gene assigned.
- L-Malate <=> H2O + Fumarate in the cytosol. (S)-Malate hydro-lyase (EC 4.2.1.2), no gene assigned.
- Succinate + Q <=> Fumarate + QH2 in the cytosol. Succinate:ubiquinone oxidoreductase (EC 1.3.5.1), no gene assigned.
- Citrate <=> H2O + cis-Aconitate in the cytosol. citrate hydro-lyase (EC 4.2.1.3, 4.2.1.4), no gene assigned.
- Isocitrate <=> H2O + cis-Aconitate in the cytosol. isocitrate hydro-lyase (EC 4.2.1.3), no gene assigned.
- NADPH + H+ + Oxalosuccinate => NADP + Isocitrate in the cytosol. Isocitrate:NADP+ oxidoreductase (decarboxylating) (EC 1.1.1.42), no gene assigned.